Organism: Lupinus albus
Source: MapMan bin assignment (PLAZA 5.0)

Component ARP4 (3):
Lalb_Chr05g0222631, Lalb_Chr12g0210411, Lalb_Chr07g0195271

Component YAF9 (2):
Lalb_Chr09g0321771, Lalb_Chr01g0002071

Recruitment factor component SWC4 (3):
Lalb_Chr04g0260041 Lalb_Chr06g0167021 Lalb_Chr18g0046551

MapMan bin: Chromatin organisation > post-translational histone modification > histone acetylation > NuA4 histone acetyltransferase complex > module shared with NuA4/SWR1 complexes
Identifier: 12.3.1.1.5
Parent bin: Chromatin organisation > post-translational histone modification > histone acetylation > NuA4 histone acetyltransferase complex
Child terms with annotated genes: Chromatin organisation > post-translational histone modification > histone acetylation > NuA4 histone acetyltransferase complex > module shared with NuA4/SWR1 complexes > component ARP4 (3); Chromatin organisation > post-translational histone modification > histone acetylation > NuA4 histone acetyltransferase complex > module shared with NuA4/SWR1 complexes > component YAF9 (2); Chromatin organisation > post-translational histone modification > histone acetylation > NuA4 histone acetyltransferase complex > module shared with NuA4/SWR1 complexes > recruitment factor component SWC4 (3)
